# Phytohormone action > abscisic acid > biosynthesis > xanthoxin oxidase (ABA2)

Organism: Setaria italica
Source: MapMan bin assignment (PLAZA 5.0)

Genes assigned to this bin (2):
- Seita.9G041800
- Seita.9G041900

Identifier: 11.1.1.5
Parent bin: Phytohormone action > abscisic acid > biosynthesis
